One subsystem of EMBL GEMs Corynebacterium callunae DSM 20147, a genome-scale metabolic model of Corynebacterium callunae DSM 20147: 6 reactions and 1 gene.
The model file names no subsystems; reactions are grouped by the subsystem or pathway that their identifiers have in BiGG, VMH, KEGG or MetaCyc, so a group may be only a fragment of its pathway.

- O2 + Ethanesulfonate + Flavin mononucleotide reduced -> Acetaldehyde + FMN + H+ + H2O + Sulfite in the cytosol. FMN dependent monooxygenase  ethanesulfonate, encoded by WP_015651008.1.
- Methanesulfonate + O2 + Flavin mononucleotide reduced -> Formaldehyde + FMN + H+ + H2O + Sulfite in the cytosol. FmnRD dependent monooxygenase  methanesulfonate, encoded by WP_015651008.1.
- O2 + Butanesulfonate + Flavin mononucleotide reduced -> Butanal + FMN + H+ + H2O + Sulfite in the cytosol. FMN dependent monooxygenase  butanesulfonate, encoded by WP_015651008.1.
- O2 + Taurine + Flavin mononucleotide reduced -> FMN + H+ + H2O + Sulfite + Aminoacetaldehyde in the cytosol. FMN dependent monooxygenase  taurine, encoded by WP_015651008.1.
- O2 + Flavin mononucleotide reduced + Sulfoacetate -> FMN + Glyoxylate + H+ + H2O + Sulfite in the cytosol. FMN dependent monooxygenase  sulfoacetate, encoded by WP_015651008.1.
- O2 + Flavin mononucleotide reduced + Isethionate -> FMN + Glycolaldehyde + H+ + H2O + Sulfite in the cytosol. FMN dependent monooxygenase  isethionate, encoded by WP_015651008.1.

Subsystem: Phosphate and sulfur